A KEGG organism pathway
Organism: Bidens hawaiensis (Eukaryotes > Plants > Eudicots > Daisy family)
The steps and any description are KEGG's general ones. This genome's genes are matched to them by orthology.
Only part of this genome's gene assignments is listed here.

[Reactions]
Indolylmethylthiohydroximate => Indolylmethyl-desulfoglucosinolate. Indolylmethylthiohydroximate + UDP-glucose <=> Indolylmethyl-desulfoglucosinolate + UDP (R08164, EC 2.4.1.195). Catalysed by N-hydroxythioamide S-beta-glucosyltransferase: 143558687.
2-(2'-Methylthio)ethylmalic acid <=> 3-(2'-Methylthio)ethylmalic acid (R08620, EC 4.2.1.170). Catalysed by 3-isopropylmalate/(R)-2-methylmalate dehydratase large subunit: 143635965.
4-Methylthiobutylthiohydroximate => 3-Methylthiopropyl-desulfoglucosinolate. 4-Methylthiobutylthiohydroximate + UDP-glucose <=> 3-Methylthiopropyl-desulfoglucosinolate + UDP (R08668, EC 2.4.1.195). Catalysed by N-hydroxythioamide S-beta-glucosyltransferase: 143558687.
2-(3'-Methylthio)propylmalic acid <=> 3-(3'-Methylthio)propylmalic acid (R08624, EC 4.2.1.170). Catalysed by 3-isopropylmalate/(R)-2-methylmalate dehydratase large subunit: 143635965.
2-(4'-Methylthio)butylmalic acid <=> 3-(4'-Methylthio)butylmalic acid (R08628, EC 4.2.1.170). Catalysed by 3-isopropylmalate/(R)-2-methylmalate dehydratase large subunit: 143635965.
2-(5'-Methylthio)pentylmalic acid <=> 3-(5'-Methylthio)pentylmalic acid (R08634, EC 4.2.1.170). Catalysed by 3-isopropylmalate/(R)-2-methylmalate dehydratase large subunit: 143635965.
2-(6'-Methylthio)hexylmalic acid <=> 3-(6'-Methylthio)hexylmalic acid (R08641, EC 4.2.1.170). Catalysed by 3-isopropylmalate/(R)-2-methylmalate dehydratase large subunit: 143635965.
2-(7'-Methylthio)heptylmalic acid <=> 3-(7'-Methylthio)heptylmalic acid (R08645, EC 4.2.1.170). Catalysed by 3-isopropylmalate/(R)-2-methylmalate dehydratase large subunit: 143635965.
Phenylacetothiohydroximate => Benzyl-desulfoglucosinolate. UDP-glucose + Phenylacetothiohydroximate <=> UDP + Desulfoglucotropeolin (R03213, EC 2.4.1.195). Catalysed by N-hydroxythioamide S-beta-glucosyltransferase: 143558687.

This pathway is Glucosinolate biosynthesis - Bidens hawaiensis.
KEGG pathway bhw00966
Class: Metabolism > Biosynthesis of other secondary metabolites
